A KEGG organism pathway
Organism: Lodderomyces beijingensis (Eukaryotes > Fungi > Ascomycetes > Pichiomycetes)
Genes are placed on KEGG's reference pathway by orthology. The organism may not use every step.

Reaction sequence 1 (genes listed for only part of it):
1. 1-Phosphatidyl-D-myo-inositol => 1-Phosphatidyl-1D-myo-inositol 4-phosphate. ATP + 1-Phosphatidyl-D-myo-inositol <=> ADP + 1-Phosphatidyl-1D-myo-inositol 4-phosphate (R03361, EC 2.7.1.67). Catalysed by phosphatidylinositol 4-kinase A: STT4 (92206807); phosphatidylinositol 4-kinase type 2: LODBEIA_P24280 (92207624); phosphatidylinositol 4-kinase B: LODBEIA_P00760 (92205272), LODBEIA_P10920 (92206288), LODBEIA_P12430 (92206439), LODBEIA_P20440 (92207240), LODBEIA_P31530 (92208349), LODBEIA_P38520 (92209048), LODBEIA_P46620 (92209858), LODBEIA_P48130 (92210009), LODBEIA_P56860 (92210882).
2. 1-Phosphatidyl-1D-myo-inositol 4-phosphate => 1-Phosphatidyl-D-myo-inositol 4,5-bisphosphate. ATP + 1-Phosphatidyl-1D-myo-inositol 4-phosphate <=> ADP + 1-Phosphatidyl-D-myo-inositol 4,5-bisphosphate (R03469, EC 2.7.1.68). Catalysed by 1-phosphatidylinositol-4-phosphate 5-kinase: MSS4 (92207540).
3. 1-Phosphatidyl-D-myo-inositol 4,5-bisphosphate => D-myo-Inositol 1,4,5-trisphosphate. 1-Phosphatidyl-D-myo-inositol 4,5-bisphosphate + H2O <=> D-myo-Inositol 1,4,5-trisphosphate + 1,2-Diacyl-sn-glycerol (R03435, EC 3.1.4.11). Catalysed by phosphatidylinositol phospholipase C, delta: PLC1 (92211241).
4. D-myo-Inositol 1,4,5-trisphosphate => 1D-myo-Inositol 1,3,4,5-tetrakisphosphate. Reaction R03433. No gene is listed for this step.

Further reactions:
* 1D-myo-Inositol 1,3,4,6-tetrakisphosphate => 1D-myo-Inositol 1,3,4,5,6-pentakisphosphate. ATP + 1D-myo-Inositol 1,3,4,6-tetrakisphosphate <=> ADP + 1D-myo-Inositol 1,3,4,5,6-pentakisphosphate (R03478, EC 2.7.1.140). Catalysed by inositol-polyphosphate multikinase: IPK2 (92208933).
* 1D-myo-Inositol 1,3,4,5,6-pentakisphosphate => Phytic acid. Phytic acid + ADP <=> 1D-myo-Inositol 1,3,4,5,6-pentakisphosphate + ATP (R05202, EC 2.7.1.158). Catalysed by inositol-pentakisphosphate 2-kinase: IPK1 (92210388).
* 1-Phosphatidyl-D-myo-inositol => Inositol 1-phosphate. 1-Phosphatidyl-D-myo-inositol + H2O <=> Inositol 1-phosphate + 1,2-Diacyl-sn-glycerol (R03332, EC 3.1.4.11, 4.6.1.13). Catalysed by 1-phosphatidylinositol phosphodiesterase: PLC2 (92209829); phosphatidylinositol phospholipase C, delta: PLC1.
* 3-Oxopropanoate => Acetyl-CoA. 3-Oxopropanoate + CoA + NAD+ <=> Acetyl-CoA + CO2 + NADH + H+ (R00705, EC 1.2.1.18, 1.2.1.27). Catalysed by malonate-semialdehyde dehydrogenase (acetylating) / methylmalonate-semialdehyde dehydrogenase: ALD6 (92209196).
* 3-Oxopropanoate => Acetyl-CoA. 3-Oxopropanoate + CoA + NADP+ <=> Acetyl-CoA + CO2 + NADPH + H+ (R00706, EC 1.2.1.18). Catalysed by malonate-semialdehyde dehydrogenase (acetylating) / methylmalonate-semialdehyde dehydrogenase: ALD6.
* Glycerone phosphate => D-Glyceraldehyde 3-phosphate. D-Glyceraldehyde 3-phosphate <=> Glycerone phosphate (R01015, EC 5.3.1.1). Catalysed by triosephosphate isomerase (TIM): TPI1 (92208452).
* myo-Inositol => D-Glucuronate. myo-Inositol + Oxygen <=> D-Glucuronate + H2O (R01184, EC 1.13.99.1). Catalysed by inositol oxygenase: LODBEIA_P55180 (92210714).
* myo-Inositol => 1-Phosphatidyl-D-myo-inositol. CDP-diacylglycerol + myo-Inositol <=> CMP + 1-Phosphatidyl-D-myo-inositol (R01802, EC 2.7.8.11). Catalysed by CDP-diacylglycerol--inositol 3-phosphatidyltransferase: LODBEIA_P39860 (92209182).
* 1-Phosphatidyl-D-myo-inositol => 1-Phosphatidyl-1D-myo-inositol 3-phosphate. ATP + 1-Phosphatidyl-D-myo-inositol <=> ADP + 1-Phosphatidyl-1D-myo-inositol 3-phosphate (R03362, EC 2.7.1.137). Catalysed by phosphatidylinositol 3-kinase: VPS34 (92205691).
* 1-Phosphatidyl-1D-myo-inositol 3-phosphate => 1-Phosphatidyl-D-myo-inositol. 1-Phosphatidyl-1D-myo-inositol 3-phosphate + H2O <=> 1-Phosphatidyl-D-myo-inositol + Orthophosphate (R03363, EC 3.1.3.67). Catalysed by phosphatidylinositol-3,4,5-trisphosphate 3-phosphatase and dual-specificity protein phosphatase PTEN: TEP1 (92211223).
* Phosphatidylinositol-3,4,5-trisphosphate => 1-Phosphatidyl-D-myo-inositol 4,5-bisphosphate. Phosphatidylinositol-3,4,5-trisphosphate + H2O <=> 1-Phosphatidyl-D-myo-inositol 4,5-bisphosphate + Orthophosphate (R04513, EC 3.1.3.67). Catalysed by phosphatidylinositol-3,4,5-trisphosphate 3-phosphatase and dual-specificity protein phosphatase PTEN: TEP1.
* 1-Phosphatidyl-D-myo-inositol 4,5-bisphosphate => 1-Phosphatidyl-1D-myo-inositol 4-phosphate. 1-Phosphatidyl-D-myo-inositol 4,5-bisphosphate + H2O <=> 1-Phosphatidyl-1D-myo-inositol 4-phosphate + Orthophosphate (R04404, EC 3.1.3.36). Catalysed by synaptojanin: INP51 (92208817), LODBEIA_P60490 (92211245).
* 1-Phosphatidyl-1D-myo-inositol 3-phosphate => 1-Phosphatidyl-1D-myo-inositol 3,5-bisphosphate. ATP + 1-Phosphatidyl-1D-myo-inositol 3-phosphate <=> ADP + 1-Phosphatidyl-1D-myo-inositol 3,5-bisphosphate (R05802, EC 2.7.1.150). Catalysed by 1-phosphatidylinositol-3-phosphate 5-kinase: FAB1 (92209644).
* 1-Phosphatidyl-1D-myo-inositol 3,5-bisphosphate => 1-Phosphatidyl-1D-myo-inositol 5-phosphate. 1-Phosphatidyl-1D-myo-inositol 3,5-bisphosphate + H2O <=> 1-Phosphatidyl-1D-myo-inositol 5-phosphate + Orthophosphate (R10928, EC 3.1.3.95). Catalysed by myotubularin-related protein 6/7/8: LODBEIA_P06590 (92205855).
* Phosphatidylinositol-3,4,5-trisphosphate => 1-Phosphatidyl-1D-myo-inositol 3,4-bisphosphate. Phosphatidylinositol-3,4,5-trisphosphate + H2O <=> 1-Phosphatidyl-1D-myo-inositol 3,4-bisphosphate + Orthophosphate (R09827, EC 3.1.3.36). Catalysed by synaptojanin: INP51, LODBEIA_P60490.
* 1-Phosphatidyl-1D-myo-inositol 3,5-bisphosphate => 1-Phosphatidyl-1D-myo-inositol 3-phosphate. 1-Phosphatidyl-1D-myo-inositol 3,5-bisphosphate + H2O <=> 1-Phosphatidyl-1D-myo-inositol 3-phosphate + Orthophosphate (R12124, EC 3.1.3.-). Catalysed by phosphatidylinositol 3,5-bisphosphate 5-phosphatase: LODBEIA_P40670 (92209263).
* 1-Phosphatidyl-1D-myo-inositol 4-phosphate => 1-Phosphatidyl-D-myo-inositol. 1-Phosphatidyl-1D-myo-inositol 4-phosphate + H2O <=> 1-Phosphatidyl-D-myo-inositol + Orthophosphate (R11680, EC 3.1.3.-). Catalysed by phosphatidylinositol 4-phosphatase: SAC1 (92205928).
* D-myo-Inositol 1,4,5-trisphosphate => 1D-myo-Inositol 1,4,5,6-tetrakisphosphate. ATP + D-myo-Inositol 1,4,5-trisphosphate <=> ADP + 1D-myo-Inositol 1,4,5,6-tetrakisphosphate (R05800, EC 2.7.1.151). Catalysed by inositol-polyphosphate multikinase: IPK2.
* 1D-myo-Inositol 1,4,5,6-tetrakisphosphate => 1D-myo-Inositol 1,3,4,5,6-pentakisphosphate. ATP + 1D-myo-Inositol 1,4,5,6-tetrakisphosphate <=> ADP + 1D-myo-Inositol 1,3,4,5,6-pentakisphosphate (R05801, EC 2.7.1.151). Catalysed by inositol-polyphosphate multikinase: IPK2.
* Phytic acid => 1-Diphosinositol pentakisphosphate. ATP + Phytic acid <=> ADP + 1-Diphosinositol pentakisphosphate (R05799, EC 2.7.4.24). Catalysed by inositol-hexakisphosphate/diphosphoinositol-pentakisphosphate 1-kinase: AFL1 (92210789).
* 1-Diphosinositol pentakisphosphate => 1D-myo-Inositol 1,5-bis(diphosphate) 2,3,4,6-tetrakisphosphate. ATP + 1-Diphosinositol pentakisphosphate <=> ADP + 1D-myo-Inositol 1,5-bis(diphosphate) 2,3,4,6-tetrakisphosphate (R10548, EC 2.7.4.21). Catalysed by inositol-hexakisphosphate 5-kinase: KCS1 (92206658).
* Phytic acid => 5-PP-InsP5. ATP + Phytic acid <=> ADP + 5-PP-InsP5 (R09087, EC 2.7.4.21). Catalysed by inositol-hexakisphosphate 5-kinase: KCS1.
* 5-PP-InsP5 => 1D-myo-Inositol 1,5-bis(diphosphate) 2,3,4,6-tetrakisphosphate. ATP + 5-PP-InsP5 <=> ADP + 1D-myo-Inositol 1,5-bis(diphosphate) 2,3,4,6-tetrakisphosphate (R08964, EC 2.7.4.24). Catalysed by inositol-hexakisphosphate/diphosphoinositol-pentakisphosphate 1-kinase: AFL1.
* D-Glucose 6-phosphate <=> 1D-myo-Inositol 3-phosphate (R07324, EC 5.5.1.4). Catalysed by myo-inositol-1-phosphate synthase: INO1 (92207180).

The pathway described above: Inositol phosphate metabolism - Lodderomyces beijingensis
KEGG pathway lbg00562
Class: Metabolism > Carbohydrate metabolism
